Purine metabolism - Roseovarius mucosus
KEGG pathway rmm00230
Organism: Roseovarius mucosus (Prokaryotes > Bacteria > Alphaproteobacteria > Roseovarius)
The steps and any description are KEGG's general ones. This genome's genes are matched to them by orthology.
Only part of this genome's gene assignments is listed here.
Class: Metabolism > Nucleotide metabolism

[De novo purine biosynthesis, PRPP + glutamine => IMP (module M00048, complete in this genome)]
1. 5-Phospho-alpha-D-ribose 1-diphosphate + L-Glutamine => 5-Phosphoribosylamine. 5-Phosphoribosylamine + Diphosphate + L-Glutamate <=> L-Glutamine + 5-Phospho-alpha-D-ribose 1-diphosphate + H2O (R01072, EC 2.4.2.14). Catalysed by amidophosphoribosyltransferase: purF (ROSMUCSMR3_00164).
2. 5-Phosphoribosylamine => 5'-Phosphoribosylglycinamide. ATP + 5-Phosphoribosylamine + Glycine <=> ADP + Orthophosphate + 5'-Phosphoribosylglycinamide (R04144, EC 6.3.4.13). Catalysed by phosphoribosylamine---glycine ligase: purD (ROSMUCSMR3_00984).
3. 5'-Phosphoribosylglycinamide => 5'-Phosphoribosyl-N-formylglycinamide. 10-Formyltetrahydrofolate + 5'-Phosphoribosylglycinamide <=> Tetrahydrofolate + 5'-Phosphoribosyl-N-formylglycinamide (R04325, EC 2.1.2.2). Catalysed by phosphoribosylglycinamide formyltransferase 1: purN (ROSMUCSMR3_00045).
4. 5'-Phosphoribosyl-N-formylglycinamide => 2-(Formamido)-N1-(5'-phosphoribosyl)acetamidine. ATP + 5'-Phosphoribosyl-N-formylglycinamide + L-Glutamine + H2O <=> ADP + Orthophosphate + 2-(Formamido)-N1-(5'-phosphoribosyl)acetamidine + L-Glutamate (R04463, EC 6.3.5.3). Catalysed by phosphoribosylformylglycinamidine synthase subunit PurS: purS (ROSMUCSMR3_00056); phosphoribosylformylglycinamidine synthase subunit PurQ / glutaminase: purQ (ROSMUCSMR3_00057); phosphoribosylformylglycinamidine synthase subunit PurL: purL (ROSMUCSMR3_00679).
5. 2-(Formamido)-N1-(5'-phosphoribosyl)acetamidine => Aminoimidazole ribotide. ATP + 2-(Formamido)-N1-(5'-phosphoribosyl)acetamidine <=> ADP + Orthophosphate + Aminoimidazole ribotide (R04208, EC 6.3.3.1). Catalysed by phosphoribosylformylglycinamidine cyclo-ligase: purM (ROSMUCSMR3_00044).
6. Aminoimidazole ribotide => 5-Carboxyamino-1-(5-phospho-D-ribosyl)imidazole. ATP + Aminoimidazole ribotide + HCO3- <=> ADP + Orthophosphate + 5-Carboxyamino-1-(5-phospho-D-ribosyl)imidazole (R07404, EC 6.3.4.18). Catalysed by 5-(carboxyamino)imidazole ribonucleotide synthase: purK (ROSMUCSMR3_01747).
7. 5-Carboxyamino-1-(5-phospho-D-ribosyl)imidazole <=> 1-(5-Phospho-D-ribosyl)-5-amino-4-imidazolecarboxylate (R07405, EC 5.4.99.18). Catalysed by 5-(carboxyamino)imidazole ribonucleotide mutase: purE (ROSMUCSMR3_01746).
8. 1-(5-Phospho-D-ribosyl)-5-amino-4-imidazolecarboxylate <=> 1-(5'-Phosphoribosyl)-5-amino-4-(N-succinocarboxamide)-imidazole. ATP + 1-(5-Phospho-D-ribosyl)-5-amino-4-imidazolecarboxylate + L-Aspartate <=> ADP + Orthophosphate + 1-(5'-Phosphoribosyl)-5-amino-4-(N-succinocarboxamide)-imidazole (R04591, EC 6.3.2.6). Catalysed by phosphoribosylaminoimidazole-succinocarboxamide synthase: purC (ROSMUCSMR3_00055).
9. 1-(5'-Phosphoribosyl)-5-amino-4-(N-succinocarboxamide)-imidazole <=> 1-(5'-Phosphoribosyl)-5-amino-4-imidazolecarboxamide. 1-(5'-Phosphoribosyl)-5-amino-4-(N-succinocarboxamide)-imidazole <=> Fumarate + 1-(5'-Phosphoribosyl)-5-amino-4-imidazolecarboxamide (R04559, EC 4.3.2.2). Catalysed by adenylosuccinate lyase: purB (ROSMUCSMR3_00647).
10. 1-(5'-Phosphoribosyl)-5-amino-4-imidazolecarboxamide => 1-(5'-Phosphoribosyl)-5-formamido-4-imidazolecarboxamide. 10-Formyltetrahydrofolate + 1-(5'-Phosphoribosyl)-5-amino-4-imidazolecarboxamide <=> Tetrahydrofolate + 1-(5'-Phosphoribosyl)-5-formamido-4-imidazolecarboxamide (R04560, EC 2.1.2.3). Catalysed by phosphoribosylaminoimidazolecarboxamide formyltransferase / IMP cyclohydrolase: purH (ROSMUCSMR3_03001).
11. 1-(5'-Phosphoribosyl)-5-formamido-4-imidazolecarboxamide <=> IMP. IMP + H2O <=> 1-(5'-Phosphoribosyl)-5-formamido-4-imidazolecarboxamide (R01127, EC 3.5.4.10). Catalysed by phosphoribosylaminoimidazolecarboxamide formyltransferase / IMP cyclohydrolase: purH.

[Adenine ribonucleotide degradation, AMP => Urate (module M00958, complete in this genome)]
1. AMP => IMP. Reaction R00181.
2. IMP => Inosine. IMP + H2O <=> Inosine + Orthophosphate (R01126, EC 3.1.3.5). Catalysed by 5'/3'-nucleotidase: surE (ROSMUCSMR3_00168).
3. From the substrate of step 1: AMP => Adenosine. AMP + H2O <=> Adenosine + Orthophosphate (R00183, EC 3.1.3.5). Catalysed by 5'/3'-nucleotidase: surE.
4. Adenosine => Inosine. Adenosine + H2O <=> Inosine + Ammonia (R01560, EC 3.5.4.4). Catalysed by purine-nucleoside/S-methyl-5'-thioadenosine phosphorylase / adenosine deaminase: yfiH (ROSMUCSMR3_02664).
5. Inosine <=> Hypoxanthine. Inosine + Orthophosphate <=> Hypoxanthine + alpha-D-Ribose 1-phosphate (R01863, EC 2.4.2.1). Catalysed by purine-nucleoside/S-methyl-5'-thioadenosine phosphorylase / adenosine deaminase: yfiH.
6. Hypoxanthine => Xanthine. Hypoxanthine + NAD+ + H2O <=> Xanthine + NADH + H+ (R01768, EC 1.17.1.4). Catalysed by xanthine dehydrogenase small subunit: hcrC (ROSMUCSMR3_02540); xanthine dehydrogenase large subunit: xdhA (ROSMUCSMR3_02539).
7. Xanthine => Urate. Xanthine + NAD+ + H2O <=> Urate + NADH + H+ (R02103, EC 1.17.1.4). Catalysed by xanthine dehydrogenase small subunit: hcrC; xanthine dehydrogenase large subunit: xdhA.

[Guanine ribonucleotide biosynthesis, IMP => GDP,GTP (module M00050, complete in this genome)]
1. IMP => Xanthosine 5'-phosphate. IMP + NAD+ + H2O <=> Xanthosine 5'-phosphate + NADH + H+ (R01130, EC 1.1.1.205). Catalysed by IMP dehydrogenase: guaB (ROSMUCSMR3_00263).
2. Xanthosine 5'-phosphate => GMP. ATP + Xanthosine 5'-phosphate + Ammonia <=> AMP + Diphosphate + GMP (R01230, EC 6.3.5.2). Catalysed by GMP synthase (glutamine-hydrolysing): guaA (ROSMUCSMR3_03990). Alternatively: ATP + Xanthosine 5'-phosphate + L-Glutamine + H2O <=> AMP + Diphosphate + GMP + L-Glutamate (R01231, EC 6.3.5.2). Catalysed by GMP synthase (glutamine-hydrolysing): guaA.
3. GMP <=> GDP. ATP + GMP <=> ADP + GDP (R00332, EC 2.7.4.8). Catalysed by guanylate kinase: gmk (ROSMUCSMR3_00135).
4. GDP <=> GTP. ATP + GDP <=> ADP + GTP (R00330, EC 2.7.4.6). Catalysed by nucleoside-diphosphate kinase: ndk (ROSMUCSMR3_03451).

[Adenine ribonucleotide biosynthesis, IMP => ADP,ATP (module M00049, complete in this genome)]
1. IMP => N6-(1,2-Dicarboxyethyl)-AMP. GTP + IMP + L-Aspartate <=> GDP + Orthophosphate + N6-(1,2-Dicarboxyethyl)-AMP (R01135, EC 6.3.4.4). Catalysed by adenylosuccinate synthase: purA (ROSMUCSMR3_00201).
2. N6-(1,2-Dicarboxyethyl)-AMP => AMP. N6-(1,2-Dicarboxyethyl)-AMP <=> Fumarate + AMP (R01083, EC 4.3.2.2). Catalysed by adenylosuccinate lyase: purB.
3. AMP <=> ADP. ATP + AMP <=> 2 ADP (R00127, EC 2.7.4.3). Catalysed by adenylate kinase: adk (ROSMUCSMR3_01968).
4. ADP <=> ATP. ATP + NDP <=> ADP + Nucleoside triphosphate (R00331, EC 2.7.4.6). Catalysed by nucleoside-diphosphate kinase: ndk.

[Guanine ribonucleotide degradation, GMP => Urate (module M00959, complete in this genome)]
1. GMP => Guanosine. GMP + H2O <=> Guanosine + Orthophosphate (R01227, EC 3.1.3.5). Catalysed by 5'/3'-nucleotidase: surE.
2. Guanosine <=> Guanine. Guanosine + Orthophosphate <=> Guanine + alpha-D-Ribose 1-phosphate (R02147, EC 2.4.2.1). Catalysed by purine-nucleoside/S-methyl-5'-thioadenosine phosphorylase / adenosine deaminase: yfiH.
3. Guanine => Xanthine. Guanine + H2O <=> Xanthine + Ammonia (R01676, EC 3.5.4.3). Catalysed by guanine deaminase: guaD (ROSMUCSMR3_03824).
4. Xanthine => Urate. Reaction R02103 (hcrC, xdhA), as in step 7 of module M00958.

[Further reactions]
- 5-Hydroxyisourate => 5-Hydroxy-2-oxo-4-ureido-2,5-dihydro-1H-imidazole-5-carboxylate. 5-Hydroxyisourate + H2O <=> 5-Hydroxy-2-oxo-4-ureido-2,5-dihydro-1H-imidazole-5-carboxylate (R06601, EC 3.5.2.17). Catalysed by 5-hydroxyisourate hydrolase: pucM (ROSMUCSMR3_02632).
- 5-Hydroxy-2-oxo-4-ureido-2,5-dihydro-1H-imidazole-5-carboxylate => (S)-Allantoin. 5-Hydroxy-2-oxo-4-ureido-2,5-dihydro-1H-imidazole-5-carboxylate <=> (S)-Allantoin + CO2 (R06604, EC 4.1.1.97). Catalysed by 2-oxo-4-hydroxy-4-carboxy-5-ureidoimidazoline decarboxylase: uao (ROSMUCSMR3_02631).
- 1-(5'-Phosphoribosyl)-5-amino-4-imidazolecarboxamide <=> 5-Amino-4-imidazolecarboxyamide. 1-(5'-Phosphoribosyl)-5-amino-4-imidazolecarboxamide + Diphosphate <=> 5-Amino-4-imidazolecarboxyamide + 5-Phospho-alpha-D-ribose 1-diphosphate (R04378, EC 2.4.2.7). Catalysed by adenine phosphoribosyltransferase: apt (ROSMUCSMR3_03863).
- AMP => Adenine. AMP + H2O <=> Adenine + D-Ribose 5-phosphate (R00182, EC 3.2.2.4). Catalysed by AMP nucleosidase: amn (ROSMUCSMR3_02406).
- Adenine => Hypoxanthine. Adenine + H2O <=> Hypoxanthine + Ammonia (R01244, EC 3.5.4.2). Catalysed by adenine deaminase: ade (ROSMUCSMR3_01682).
- Hypoxanthine => IMP. IMP + Diphosphate <=> Hypoxanthine + 5-Phospho-alpha-D-ribose 1-diphosphate (R01132, EC 2.4.2.8). Catalysed by hypoxanthine phosphoribosyltransferase: hpt (ROSMUCSMR3_00183).
- dAMP <=> dADP. ATP + dAMP <=> ADP + dADP (R01547, EC 2.7.4.3). Catalysed by adenylate kinase: adk.
- dADP <=> dATP. ATP + dADP <=> ADP + dATP (R01137, EC 2.7.4.6). Catalysed by nucleoside-diphosphate kinase: ndk.
- dAMP <=> Deoxyadenosine. dAMP + H2O <=> Deoxyadenosine + Orthophosphate (R02088, EC 3.1.3.5). Catalysed by 5'/3'-nucleotidase: surE.
- AMP <=> Adenine. AMP + Diphosphate <=> Adenine + 5-Phospho-alpha-D-ribose 1-diphosphate (R00190, EC 2.4.2.7). Catalysed by adenine phosphoribosyltransferase: apt.
- Adenosine <=> Adenine. Adenosine + Orthophosphate <=> Adenine + alpha-D-Ribose 1-phosphate (R01561, EC 2.4.2.1). Catalysed by purine-nucleoside/S-methyl-5'-thioadenosine phosphorylase / adenosine deaminase: yfiH.
- Xanthine => Xanthosine 5'-phosphate. Xanthosine 5'-phosphate + Diphosphate <=> Xanthine + 5-Phospho-alpha-D-ribose 1-diphosphate (R02142, EC 2.4.2.22, 2.4.2.8). Catalysed by hypoxanthine phosphoribosyltransferase: hpt; xanthine phosphoribosyltransferase: gpt (ROSMUCSMR3_03840).
- Xanthosine 5'-phosphate => Xanthosine. Xanthosine 5'-phosphate + H2O <=> Xanthosine + Orthophosphate (R02719, EC 3.1.3.5). Catalysed by 5'/3'-nucleotidase: surE.
- (S)-Ureidoglycine => (S)-Ureidoglycolate. (S)-Ureidoglycine + H2O <=> (S)-Ureidoglycolate + Ammonia (R05554, EC 3.5.3.26). Catalysed by (S)-ureidoglycine aminohydrolase: allE (ROSMUCSMR3_02728).
- (S)-Ureidoglycolate <=> Urea + Glyoxylate. (S)-Ureidoglycolate <=> Glyoxylate + Urea (R00776, EC 4.3.2.3). Catalysed by ureidoglycolate lyase: allA (ROSMUCSMR3_02727).
- Urea => HCO3- + Ammonia. Urea + 2 H2O <=> HCO3- + 2 Ammonia (R13420, EC 3.5.1.5). Catalysed by urease subunit beta: ureB (ROSMUCSMR3_02576); urease subunit gamma: ureA1 (ROSMUCSMR3_02574); urease subunit gamma/beta: ureA (ROSMUCSMR3_01156).
- Carbamoyl phosphate => HCO3- + Ammonia. ATP + Ammonia + HCO3- <=> ADP + Carbamoyl phosphate + H2O (R00150, EC 2.7.2.2). Catalysed by carbamate kinase: arcC1 (ROSMUCSMR3_04170).
- ATP => AMP. ATP + H2O <=> AMP + Diphosphate (R00087, EC 3.6.1.9). Catalysed by nucleoside triphosphate diphosphatase: mazG (ROSMUCSMR3_00685).
- Guanine => GMP. GMP + Diphosphate <=> Guanine + 5-Phospho-alpha-D-ribose 1-diphosphate (R01229, EC 2.4.2.22, 2.4.2.8). Catalysed by hypoxanthine phosphoribosyltransferase: hpt; xanthine phosphoribosyltransferase: gpt.
- dGDP <=> dGTP. ATP + dGDP <=> ADP + dGTP (R01857, EC 2.7.4.6). Catalysed by nucleoside-diphosphate kinase: ndk.
- dGMP <=> Deoxyguanosine. dGMP + H2O <=> Deoxyguanosine + Orthophosphate (R01968, EC 3.1.3.5). Catalysed by 5'/3'-nucleotidase: surE.
- dGMP <=> dGDP. ATP + dGMP <=> ADP + dGDP (R02090, EC 2.7.4.8). Catalysed by guanylate kinase: gmk.
- N6-Succino-2-amino-2'-deoxyadenylate => dZMP. N6-Succino-2-amino-2'-deoxyadenylate <=> dZMP + Fumarate (R12851, EC 4.3.2.2). Catalysed by adenylosuccinate lyase: purB.
- dZMP => dZDP. dZMP + ATP <=> dZDP + ADP (R12852, EC 2.7.4.8). Catalysed by guanylate kinase: gmk.
- dZDP => dZTP. dZDP + ATP <=> dZTP + ADP (R12853, EC 2.7.4.6). Catalysed by nucleoside-diphosphate kinase: ndk.
- dGTP => Deoxyguanosine. dGTP + H2O <=> Deoxyguanosine + Triphosphate (R01856, EC 3.1.5.1). Catalysed by dGTPase: dgt (ROSMUCSMR3_00311).
- GTP => GMP. GTP + H2O <=> GMP + Diphosphate (R00426, EC 3.6.1.9). Catalysed by nucleoside triphosphate diphosphatase: mazG.
- GTP => Guanosine 3'-diphosphate 5'-triphosphate. ATP + GTP <=> AMP + Guanosine 3'-diphosphate 5'-triphosphate (R00429, EC 2.7.6.5). Catalysed by GTP diphosphokinase / guanosine-3',5'-bis(diphosphate) 3'-diphosphatase: rsh (ROSMUCSMR3_01334).
- Guanosine 3',5'-bis(diphosphate) <=> GDP. Guanosine 3',5'-bis(diphosphate) + H2O <=> GDP + Diphosphate (R00336, EC 3.1.7.2). Catalysed by GTP diphosphokinase / guanosine-3',5'-bis(diphosphate) 3'-diphosphatase: rsh.
- IDP <=> ITP. ATP + IDP <=> ADP + ITP (R00722, EC 2.7.4.6). Catalysed by nucleoside-diphosphate kinase: ndk.
- ITP => IMP. ITP + H2O <=> IMP + Diphosphate (R00720, EC 3.6.1.66, 3.6.1.8). Catalysed by nucleoside triphosphate diphosphatase: mazG.
- ADP-ribose => D-Ribose 5-phosphate. ADP-ribose + H2O <=> AMP + D-Ribose 5-phosphate (R01054, EC 3.6.1.13, 3.6.1.-). Catalysed by ADP-ribose diphosphatase: nudF (ROSMUCSMR3_00077).
- alpha-D-Ribose 1-phosphate <=> D-Ribose 5-phosphate (R01057, EC 5.4.2.2). Catalysed by phosphomannomutase / phosphoglucomutase: algC (ROSMUCSMR3_01243).
- dIDP <=> dITP. ATP + dIDP <=> ADP + dITP (R03530, EC 2.7.4.6). Catalysed by nucleoside-diphosphate kinase: ndk.
- 2',3'-Cyclic AMP => 3'-AMP. 2',3'-Cyclic AMP + H2O <=> 3'-AMP (R03537, EC 3.1.4.16). Catalysed by 2',3'-cyclic-nucleotide 2'-phosphodiesterase / 3'-nucleotidase: cpdB (ROSMUCSMR3_01516).
- 3'-AMP => Adenosine. 3'-AMP + H2O <=> Adenosine + Orthophosphate (R01562, EC 3.1.3.6). Catalysed by 2',3'-cyclic-nucleotide 2'-phosphodiesterase / 3'-nucleotidase: cpdB; 5'/3'-nucleotidase: surE.
- 2',3'-Cyclic GMP => Guanosine 3'-phosphate. 2',3'-Cyclic GMP + H2O <=> Guanosine 3'-phosphate (R05135, EC 3.1.4.16). Catalysed by 2',3'-cyclic-nucleotide 2'-phosphodiesterase / 3'-nucleotidase: cpdB.
- Guanosine 3'-phosphate => Guanosine. Guanosine 3'-phosphate + H2O <=> Guanosine + Orthophosphate (R02148, EC 3.1.3.6). Catalysed by 2',3'-cyclic-nucleotide 2'-phosphodiesterase / 3'-nucleotidase: cpdB; 5'/3'-nucleotidase: surE.
- Sulfate => Adenylyl sulfate. ATP + Sulfate <=> Diphosphate + Adenylyl sulfate (R00529, EC 2.7.7.4). Catalysed by sulfate adenylyltransferase: sat_cysC (ROSMUCSMR3_01742).

[Modules complete in this genome]
- De novo purine biosynthesis, PRPP + glutamine => IMP (M00048)
- Adenine ribonucleotide biosynthesis, IMP => ADP,ATP (M00049)
- Guanine ribonucleotide biosynthesis, IMP => GDP,GTP (M00050)
- Guanine ribonucleotide degradation, GMP => Urate (M00959)
- Adenine ribonucleotide degradation, AMP => Urate (M00958)
